Organism: Panicum hallii
Source: MapMan bin assignment (PLAZA 5.0)

Factor (2):
Pahal.9G451100, Pahal.2G459600

Factor (1):
Pahal.5G129100

Kinase (2):
Pahal.4G039300, Pahal.5G063200

MapMan bin: Protein biosynthesis > ribosome biogenesis > small ribosomal subunit (SSU) > SSU processome > pre-40S ribosomal subunit nuclear export
Identifier: 17.1.3.2.2
Parent bin: Protein biosynthesis > ribosome biogenesis > small ribosomal subunit (SSU) > SSU processome
Child terms with annotated genes: Protein biosynthesis > ribosome biogenesis > small ribosomal subunit (SSU) > SSU processome > pre-40S ribosomal subunit nuclear export > export factor (Ltv1) (2); Protein biosynthesis > ribosome biogenesis > small ribosomal subunit (SSU) > SSU processome > pre-40S ribosomal subunit nuclear export > export factor (Dim2) (1); Protein biosynthesis > ribosome biogenesis > small ribosomal subunit (SSU) > SSU processome > pre-40S ribosomal subunit nuclear export > protein kinase (RIO2) (2)
